MapMan bin: Coenzyme metabolism > tetrapyrrol biosynthesis > 5-aminolevulinic acid formation > glutamyl-tRNA synthetase (GluRS)
Species: Cardamine hirsuta
Database: MapMan bin assignment (PLAZA 5.0)
Identifier: 7.12.1.1
Parent bin: Coenzyme metabolism > tetrapyrrol biosynthesis > 5-aminolevulinic acid formation

Genes assigned to this bin (1):
- CARHR277960
